Ubiquinone biosynthesis in Burkholderia pseudomallei 1026b

Class: Cofactor biosynthesis. Proteins placed by automatic annotation (unreviewed entries).

Member: chorismate lyase (EC 4.1.3.40). Genes: ubiC (BP1026B_I2448, A0A0H3HL42)
  chorismate = 4-hydroxybenzoate + pyruvate [RHEA:16505]
Member: 4-hydroxybenzoate polyprenyltransferase (EC 2.5.1.39). Genes: ubiA (BP1026B_I0450, A0A0H3HGQ3)
  all-trans-octaprenyl diphosphate + 4-hydroxybenzoate = 4-hydroxy-3-(all-trans-octaprenyl)benzoate + diphosphate [RHEA:27782]
Member: 2-methoxy-6-polyprenyl-1,4-benzoquinol methylase (EC 2.1.1.201); demethylmenaquinone methyltransferase (EC 2.1.1.163). Genes: ubiE (BP1026B_I2888, A0A0H3HRF4)
  a 2-methoxy-6-(all-trans-polyprenyl)benzene-1,4-diol + S-adenosyl-L-methionine = a 5-methoxy-2-methyl-3-(all-trans-polyprenyl)benzene-1,4-diol + S-adenosyl-L-homocysteine + H(+) [RHEA:28286]
  a 2-demethylmenaquinol + S-adenosyl-L-methionine = a menaquinol + S-adenosyl-L-homocysteine + H(+) [RHEA:42640]
Member: 4-hydroxy-3-polyprenylbenzoate decarboxylase (EC 4.1.1.98). Genes: ubiD (BP1026B_I0689, A0A0H3HMQ6)
  a 4-hydroxy-3-(all-trans-polyprenyl)benzoate + H(+) = a 2-(all-trans-polyprenyl)phenol + CO2 [RHEA:41680]
Member: 3-demethylubiquinol 3-O-methyltransferase (EC 2.1.1.64); 2-polyprenyl-6-hydroxyphenol methylase (EC 2.1.1.222). Genes: ubiG (BP1026B_I0790, A0A0H3HN02)
  a 3-demethylubiquinol + S-adenosyl-L-methionine = a ubiquinol + S-adenosyl-L-homocysteine + H(+) [RHEA:44380]
  a 3-(all-trans-polyprenyl)benzene-1,2-diol + S-adenosyl-L-methionine = a 2-methoxy-6-(all-trans-polyprenyl)phenol + S-adenosyl-L-homocysteine + H(+) [RHEA:31411]
Member: 3-demethoxyubiquinol 3-hydroxylase (EC 1.14.99.60). Genes: coq7 (BP1026B_I0272, A0A0H3HG68)
  a 5-methoxy-2-methyl-3-(all-trans-polyprenyl)benzene-1,4-diol + AH2 + O2 = a 3-demethylubiquinol + A + H2O [RHEA:50908]
Other members. Genes: BP1026B_I0241 (A0A0H3HG06), ubiU (BP1026B_I0964, A0A0H3HI55), ubiV (BP1026B_I0965, A0A0H3HI78), BP1026B_I0418 (A0A0H3HJF2), ubiT (BP1026B_I0966, A0A0H3HNG4), ubiB (BP1026B_I2885, A0A0H3HNG6), ubiK (BP1026B_I3073, A0A0H3HP05), ubiJ (BP1026B_I2886, A0A0H3HT53)
